UDP-alpha-D-glucuronate biosynthesis in Grimontia hollisae CIP 101886

Class: Nucleotide-sugar biosynthesis. Proteins placed by automatic annotation (unreviewed entries).

Sub-pathway: UDP-alpha-D-glucuronate from UDP-alpha-D-glucose
Step 1 of 1: UDP-glucose 6-dehydrogenase (EC 1.1.1.22). Genes: VHA_002841 (D0IAR4)
  UDP-alpha-D-glucose + 2 NAD(+) + H2O = UDP-alpha-D-glucuronate + 2 NADH + 3 H(+) [RHEA:23596]
